A KEGG organism pathway
Organism: Dehalogenimonas formicexedens (Prokaryotes > Bacteria > Chloroflexota > Dehalogenimonas)
Projected from a reference pathway through KEGG orthologs, so not all of it need apply to this organism.

Reactions:
- Acetyl-CoA <=> Acetoacetyl-CoA. 2 Acetyl-CoA <=> CoA + Acetoacetyl-CoA (R00238, EC 2.3.1.9). Catalysed by acetyl-CoA C-acetyltransferase: atoB|fadA (Dform_02193).
- Pyruvate => (S)-2-Acetolactate. (S)-2-Acetolactate + CO2 <=> 2 Pyruvate (R00226, EC 2.2.1.6). Catalysed by acetolactate synthase I/II/III large subunit: ilvB (Dform_00726); acetolactate synthase I/III small subunit: ilvH (Dform_00727).
- Pyruvate => Acetyl-CoA. 2 Reduced ferredoxin + Acetyl-CoA + CO2 + 2 H+ <=> 2 Oxidized ferredoxin + Pyruvate + CoA (R01196, EC 1.2.7.1, 1.2.7.11). Catalysed by pyruvate ferredoxin oxidoreductase alpha subunit: porA (Dform_00780); pyruvate ferredoxin oxidoreductase beta subunit: porB (Dform_00781); pyruvate ferredoxin oxidoreductase delta subunit: porD (Dform_00779); pyruvate ferredoxin oxidoreductase gamma subunit: porG (Dform_00778); 2-oxoglutarate/2-oxoacid ferredoxin oxidoreductase subunit alpha: korA|oorA (Dform_00621); 2-oxoglutarate/2-oxoacid ferredoxin oxidoreductase subunit beta: korB|oorB (Dform_00622).
- Crotonoyl-CoA <=> (S)-3-Hydroxybutanoyl-CoA. (S)-3-Hydroxybutanoyl-CoA <=> Crotonoyl-CoA + H2O (R03026, EC 4.2.1.150). Catalysed by short-chain-enoyl-CoA hydratase: Dform_01552.
- (S)-3-Hydroxybutanoyl-CoA <=> Acetoacetyl-CoA. (S)-3-Hydroxybutanoyl-CoA + NADP+ <=> Acetoacetyl-CoA + NADPH + H+ (R01976, EC 1.1.1.157). Catalysed by 3-hydroxybutyryl-CoA dehydrogenase: Dform_01553.

Name of this pathway: Butanoate metabolism - Dehalogenimonas formicexedens
KEGG pathway dfo00650
Class: Metabolism > Carbohydrate metabolism
